A KEGG organism pathway
Organism: Abrus precatorius (Indian licorice) (Eukaryotes > Plants > Eudicots > Pea family)
Derived from the reference map by orthology, which does not show that the pathway is active here.

Reactions
- Plastoquinol + Oxidized plastocyanin => Plastoquinone + Reduced plastocyanin. Plastoquinol + 2 Oxidized plastocyanin + 2 H+ <=> Plastoquinone + 2 Reduced plastocyanin + 4 H+ (R03817, EC 7.1.1.6). Catalysed by cytochrome b6-f complex iron-sulfur subunit: 113854039.
- Plastoquinone + H2O => Plastoquinol + Oxygen. 2 H2O + 2 Plastoquinone + 4 hn <=> Oxygen + 2 Plastoquinol (R09503, EC 1.10.3.9). Catalysed by photosystem II P680 reaction center D1 protein: 113862095, psbA (54634463); photosystem II P680 reaction center D2 protein: psbD (54634517).
- Reduced plastocyanin + Oxidized ferredoxin => Oxidized plastocyanin + Reduced ferredoxin. Reduced plastocyanin + Oxidized ferredoxin + hn <=> Oxidized plastocyanin + Reduced ferredoxin (R09542, EC 1.97.1.12). Catalysed by photosystem I P700 chlorophyll a apoprotein A1: psaA (54634509); photosystem I P700 chlorophyll a apoprotein A2: psaB (54634510); photosystem I iron-sulfur center: psaC (54634437).

Other genes on the map
- 113846730: uncharacterized protein LOC113846730 [K02704]
- 113846797: uncharacterized protein LOC113846797 [K02704]
- 113846864: uncharacterized protein LOC113846864 [K02704]
- 113851671: uncharacterized protein LOC113851671 [K02704]
- 113852897: uncharacterized protein LOC113852897 [K02704]
- 113853178: uncharacterized protein LOC113853178 [K02704]
- 113853188: uncharacterized protein LOC113853188 [K02704]
- 113853520: uncharacterized protein LOC113853520 [K02704]
- 113855453: uncharacterized protein LOC113855453 [K02704]
- 113856612: uncharacterized protein LOC113856612 [K02704]
- 113857537: uncharacterized protein LOC113857537 [K02704]
- 113857760: uncharacterized protein LOC113857760 [K02704]
- 113860578: uncharacterized protein LOC113860578 [K02704]
- 113864376: uncharacterized protein LOC113864376 [K02704]
- 113866510: uncharacterized protein LOC113866510 [K02704]
- psbB (54634505): PsbB [K02704]
- psbC (54634516): photosystem II CP43 chlorophyll apoprotein [K02705]
- psbE (54634494): photosystem II cytochrome b559 alpha subunit [K02707]
- psbF (54634493): photosystem II cytochrome b559 beta subunit [K02708]
- psbH (54634404): photosystem II phosphoprotein [K02709]
- psbI (54634482): photosystem II protein I [K02710]
- psbJ (54634491): photosystem II protein J [K02711]
- psbK (54634483): photosystem II protein K [K02712]
- psbL (54634492): photosystem II protein L [K02713]
- psbM (54634522): photosystem II protein M [K02714]
- 113857803: oxygen-evolving enhancer protein 1, chloroplastic [K02716]
- 113868953: oxygen-evolving enhancer protein 1, chloroplastic-like [K02716]
- 113848400: oxygen-evolving enhancer protein 2, chloroplastic-like isoform X1 [K02717]
- 113856643: oxygen-evolving enhancer protein 2, chloroplastic-like isoform X1 [K02717]
- 113862798: psbP-like protein 1, chloroplastic isoform X1 [K02717]
- 113849263: oxygen-evolving enhancer protein 3-2, chloroplastic [K08901]
- 113855439: photosynthetic NDH subunit of lumenal location 3, chloroplastic [K08901]
- 113869412: photosynthetic NDH subunit of lumenal location 2, chloroplastic [K08901]
- 113853902: photosystem II 10 kDa polypeptide, chloroplastic [K03541]
- 113847536: photosystem II 22 kDa protein, chloroplastic-like [K03542]
- 113863604: photosystem II 22 kDa protein, chloroplastic-like [K03542]
- psbT (54634506): photosystem II protein T [K02718]
- 113862667: photosystem II reaction center W protein, chloroplastic-like isoform X1 [K02721]
- 113872606: photosystem II reaction center W protein, chloroplastic-like [K02721]
- 113846235: photosystem II core complex proteins psbY, chloroplastic [K02723]
- psbZ (54634514): PsbZ [K02724]
- 113855367: photosystem II repair protein PSB27-H1, chloroplastic [K08902]
- 113872391: photosystem II reaction center PSB28 protein, chloroplastic [K08903]
- 113871307: photosystem I reaction center subunit II, chloroplastic-like isoform X1 [K02692]
- 113862714: photosystem I reaction center subunit IV B, chloroplastic-like [K02693]
- 113872288: photosystem I reaction center subunit IV B, chloroplastic [K02693]
- 113864019: photosystem I reaction center subunit III, chloroplastic [K02694]
- 113846468: photosystem I reaction center subunit V, chloroplastic [K08905]
- 113854594: photosystem I reaction center subunit VI-1, chloroplastic-like [K02695]
- 113857068: photosystem I reaction center subunit VI-2, chloroplastic-like [K02695]
- psaI (54634487): photosystem I subunit VIII [K02696]
- psaJ (54634499): photosystem I subunit IX [K02697]
- 113847896: photosystem I reaction center subunit psaK, chloroplastic [K02698]
- 113861034: photosystem I reaction center subunit XI, chloroplastic [K02699]
- 113846538: photosystem I reaction center subunit N, chloroplastic isoform X1 [K02701]
- 113854841: photosystem I reaction center subunit N, chloroplastic-like [K02701]
- 113858887: photosystem I subunit O [K14332]
- petA (54634490): cytochrome f [K02634]
- 113852944: cytochrome b-like [K02635]
- 113852946: cytochrome b-like [K02635]
- petB (54634405): cytochrome b6 [K02635]
- petD (54634406): cytochrome b6/f complex subunit IV [K02637]
- petG (54634496): cytochrome b6/f complex subunit V [K02640]
- petN (54634523): cytochrome b6/f complex subunit VIII [K03689]
- 113864552: plastocyanin [K02638]
- 113857388: ferredoxin

The pathway described above: Photosynthesis - Abrus precatorius (Indian licorice)
KEGG pathway aprc00195
Class: Metabolism > Energy metabolism

Photosynthesis in green plants and specialized bacteria is the process of utilizing light energy to synthesize organic compounds from carbon dioxide and water. It consists of the light dependent part (light reaction) and the light independent part (dark reaction, carbon fixation). The light reaction takes place in thylakoid, a membrane-bound compartment inside chloroplasts and cyanobacteria. The light energy is used by photosystems I and II to generate proton motive force and reducing power (NADPH or NADH). The proton motive force is used by ATP synthase to generate ATP, essentially in the same way as the mitochondrial respiratory chain. The supplies of ATP and NAD(P)H are then used to fix carbon dioxide.

Modules complete in this genome
- F-type ATPase, prokaryotes and chloroplasts (M00157)
- Photosystem II (M00161)
- Photosystem I (M00163)
